L-Carnitine Degradation I (SMP0645618)

Organism: Helicobacter canadensis MIT 98-5491
Category: Metabolite Pathway / Metabolic
Propagated by homology from SMP0002051

Description
L-Carnitine can stimulate anaerobic growth of E.coli when exogenous electron acceptors (i.e. nitrate, etc.) are absent. During anaerobic growth, E.coli can reduce L-carnitine to γ-butyrobetaine by CoA-linked intermediates when carbon and nitrogen are present in the system. Therefore, L-carnitine may act as external electron acceptor for anaerobic growth as well as generation of an osmoprotectant for cell.

Proteins
FtsW

Genes in the diagram
ftsW, HCAN_0157, HCAN_0344, HCAN_1221

Compounds and other labels in the diagram
3-Dehydroxycarnitine; Adenosine monophosphate; Adenosine triphosphate; Coenzyme A; Crotonobetainyl-CoA; diphosphate; L-Carnitine; L-Carnitinyl-CoA; oxidized electron acceptor; reduced electron acceptor; Water; γ-Butyrobetainyl-CoA